Organism: Agromyces badenianii. Proteins placed by automatic annotation (unreviewed entries).

Other members. Genes: rfbD (DCE93_09805, A0A2S0WX72)

Pathway: dTDP-L-rhamnose biosynthesis (carbohydrate biosynthesis) in Agromyces badenianii.
